A KEGG organism pathway
Organism: Cellulomonas sp. H30R-01 (Prokaryotes > Bacteria > Actinomycetota > Cellulomonas)
The steps and any description are KEGG's general ones. This genome's genes are matched to them by orthology.

[Reaction sequence 1]
(1) 5-Phospho-alpha-D-ribose 1-diphosphate + L-Glutamine => 5-Phosphoribosylamine. 5-Phosphoribosylamine + Diphosphate + L-Glutamate <=> L-Glutamine + 5-Phospho-alpha-D-ribose 1-diphosphate + H2O (R01072, EC 2.4.2.14). Catalysed by amidophosphoribosyltransferase: GXP71_19890.
(2) 5-Phosphoribosylamine => 5'-Phosphoribosylglycinamide. ATP + 5-Phosphoribosylamine + Glycine <=> ADP + Orthophosphate + 5'-Phosphoribosylglycinamide (R04144, EC 6.3.4.13). Catalysed by phosphoribosylamine---glycine ligase: purD (GXP71_13415).
(3) 5'-Phosphoribosylglycinamide => 5'-Phosphoribosyl-N-formylglycinamide. 10-Formyltetrahydrofolate + 5'-Phosphoribosylglycinamide <=> Tetrahydrofolate + 5'-Phosphoribosyl-N-formylglycinamide (R04325, EC 2.1.2.2). Catalysed by phosphoribosylglycinamide formyltransferase 1: GXP71_10755.
(4) 5'-Phosphoribosyl-N-formylglycinamide => 2-(Formamido)-N1-(5'-phosphoribosyl)acetamidine. ATP + 5'-Phosphoribosyl-N-formylglycinamide + L-Glutamine + H2O <=> ADP + Orthophosphate + 2-(Formamido)-N1-(5'-phosphoribosyl)acetamidine + L-Glutamate (R04463, EC 6.3.5.3). Catalysed by phosphoribosylformylglycinamidine synthase subunit PurS: purS (GXP71_13350); phosphoribosylformylglycinamidine synthase subunit PurQ / glutaminase: purQ (GXP71_13345); phosphoribosylformylglycinamidine synthase subunit PurL: purL (GXP71_13140).
(5) 2-(Formamido)-N1-(5'-phosphoribosyl)acetamidine => Aminoimidazole ribotide. ATP + 2-(Formamido)-N1-(5'-phosphoribosyl)acetamidine <=> ADP + Orthophosphate + Aminoimidazole ribotide (R04208, EC 6.3.3.1). Catalysed by phosphoribosylformylglycinamidine cyclo-ligase: GXP71_19895.
(6) Aminoimidazole ribotide => 5-Carboxyamino-1-(5-phospho-D-ribosyl)imidazole. ATP + Aminoimidazole ribotide + HCO3- <=> ADP + Orthophosphate + 5-Carboxyamino-1-(5-phospho-D-ribosyl)imidazole (R07404, EC 6.3.4.18). Catalysed by 5-(carboxyamino)imidazole ribonucleotide synthase: GXP71_09805.
(7) 5-Carboxyamino-1-(5-phospho-D-ribosyl)imidazole <=> 1-(5-Phospho-D-ribosyl)-5-amino-4-imidazolecarboxylate (R07405, EC 5.4.99.18). Catalysed by 5-(carboxyamino)imidazole ribonucleotide mutase: purE (GXP71_09800).
(8) 1-(5-Phospho-D-ribosyl)-5-amino-4-imidazolecarboxylate <=> 1-(5'-Phosphoribosyl)-5-amino-4-(N-succinocarboxamide)-imidazole. ATP + 1-(5-Phospho-D-ribosyl)-5-amino-4-imidazolecarboxylate + L-Aspartate <=> ADP + Orthophosphate + 1-(5'-Phosphoribosyl)-5-amino-4-(N-succinocarboxamide)-imidazole (R04591, EC 6.3.2.6). Catalysed by phosphoribosylaminoimidazole-succinocarboxamide synthase: GXP71_13400.
(9) 1-(5'-Phosphoribosyl)-5-amino-4-(N-succinocarboxamide)-imidazole <=> 1-(5'-Phosphoribosyl)-5-amino-4-imidazolecarboxamide. 1-(5'-Phosphoribosyl)-5-amino-4-(N-succinocarboxamide)-imidazole <=> Fumarate + 1-(5'-Phosphoribosyl)-5-amino-4-imidazolecarboxamide (R04559, EC 4.3.2.2). Catalysed by adenylosuccinate lyase: purB (GXP71_17595).
(10) 1-(5'-Phosphoribosyl)-5-amino-4-imidazolecarboxamide => 1-(5'-Phosphoribosyl)-5-formamido-4-imidazolecarboxamide. 10-Formyltetrahydrofolate + 1-(5'-Phosphoribosyl)-5-amino-4-imidazolecarboxamide <=> Tetrahydrofolate + 1-(5'-Phosphoribosyl)-5-formamido-4-imidazolecarboxamide (R04560, EC 2.1.2.3). Catalysed by phosphoribosylaminoimidazolecarboxamide formyltransferase / IMP cyclohydrolase: purH (GXP71_10750).
(11) 1-(5'-Phosphoribosyl)-5-formamido-4-imidazolecarboxamide <=> IMP. IMP + H2O <=> 1-(5'-Phosphoribosyl)-5-formamido-4-imidazolecarboxamide (R01127, EC 3.5.4.10). Catalysed by phosphoribosylaminoimidazolecarboxamide formyltransferase / IMP cyclohydrolase: purH.

[Reaction sequence 2]
(1) IMP => Xanthosine 5'-phosphate. IMP + NAD+ + H2O <=> Xanthosine 5'-phosphate + NADH + H+ (R01130, EC 1.1.1.205). Catalysed by IMP dehydrogenase: GXP71_10990, guaB (GXP71_11005).
(2) Xanthosine 5'-phosphate => GMP. ATP + Xanthosine 5'-phosphate + Ammonia <=> AMP + Diphosphate + GMP (R01230, EC 6.3.5.2). Catalysed by GMP synthase (glutamine-hydrolysing): GXP71_02520, GXP71_07505, guaA (GXP71_10875), GXP71_19715. Alternatively: ATP + Xanthosine 5'-phosphate + L-Glutamine + H2O <=> AMP + Diphosphate + GMP + L-Glutamate (R01231, EC 6.3.5.2). Catalysed by GMP synthase (glutamine-hydrolysing): GXP71_02520, GXP71_07505, guaA, GXP71_19715.
(3) GMP <=> GDP. ATP + GMP <=> ADP + GDP (R00332, EC 2.7.4.8). Catalysed by guanylate kinase: gmk (GXP71_06765).
(4) GDP <=> GTP. ATP + GDP <=> ADP + GTP (R00330, EC 2.7.4.6). Catalysed by nucleoside-diphosphate kinase: ndk (GXP71_04240).

[Reaction sequence 3]
(1) IMP => N6-(1,2-Dicarboxyethyl)-AMP. GTP + IMP + L-Aspartate <=> GDP + Orthophosphate + N6-(1,2-Dicarboxyethyl)-AMP (R01135, EC 6.3.4.4). Catalysed by adenylosuccinate synthase: GXP71_13430.
(2) N6-(1,2-Dicarboxyethyl)-AMP => AMP. N6-(1,2-Dicarboxyethyl)-AMP <=> Fumarate + AMP (R01083, EC 4.3.2.2). Catalysed by adenylosuccinate lyase: purB.
(3) AMP <=> ADP. ATP + AMP <=> 2 ADP (R00127, EC 2.7.4.3). Catalysed by adenylate kinase: GXP71_11255.
(4) ADP <=> ATP. ATP + NDP <=> ADP + Nucleoside triphosphate (R00331, EC 2.7.4.6). Catalysed by nucleoside-diphosphate kinase: ndk.

[Reaction sequence 4]
(1) ADP => dADP. dADP + Thioredoxin disulfide + H2O <=> Thioredoxin + ADP (R02017, EC 1.17.4.1). Catalysed by ribonucleoside-diphosphate reductase alpha chain: nrdE (GXP71_14745); ribonucleoside-diphosphate reductase beta chain: nrdF (GXP71_14740).
(2) dADP <=> dATP. ATP + dADP <=> ADP + dATP (R01137, EC 2.7.4.6). Catalysed by nucleoside-diphosphate kinase: ndk.
(3) New starting compound: GDP => dGDP. dGDP + Thioredoxin disulfide + H2O <=> GDP + Thioredoxin (R02019, EC 1.17.4.1). Catalysed by ribonucleoside-diphosphate reductase alpha chain: nrdE; ribonucleoside-diphosphate reductase beta chain: nrdF.
(4) dGDP <=> dGTP. ATP + dGDP <=> ADP + dGTP (R01857, EC 2.7.4.6). Catalysed by nucleoside-diphosphate kinase: ndk.
(5) New starting compound: CDP => dCDP. dCDP + Thioredoxin disulfide + H2O <=> Thioredoxin + CDP (R02024, EC 1.17.4.1). Catalysed by ribonucleoside-diphosphate reductase alpha chain: nrdE; ribonucleoside-diphosphate reductase beta chain: nrdF.
(6) dCDP => dCTP. ATP + dCDP <=> ADP + dCTP (R02326, EC 2.7.4.6). Catalysed by nucleoside-diphosphate kinase: ndk.
(7) New starting compound: UDP => dUDP. dUDP + Thioredoxin disulfide + H2O <=> Thioredoxin + UDP (R02018, EC 1.17.4.1). Catalysed by ribonucleoside-diphosphate reductase alpha chain: nrdE; ribonucleoside-diphosphate reductase beta chain: nrdF.
(8) dUDP => dUTP. ATP + dUDP <=> ADP + dUTP (R02331, EC 2.7.4.6). Catalysed by nucleoside-diphosphate kinase: ndk.

[Reaction sequence 5 (genes listed for only part of it)]
(1) AMP => IMP. Reaction R00181. No gene is listed for this step.
(2) IMP => Inosine. IMP + H2O <=> Inosine + Orthophosphate (R01126, EC 3.1.3.5). Catalysed by 5'-nucleotidase: GXP71_05055; 5'-nucleotidase: GXP71_13510; 5'/3'-nucleotidase: GXP71_19985.
(3) From the substrate of step 1: AMP => Adenosine. AMP + H2O <=> Adenosine + Orthophosphate (R00183, EC 3.1.3.5). Catalysed by 5'-nucleotidase: GXP71_05055; 5'-nucleotidase: GXP71_13510; 5'/3'-nucleotidase: GXP71_19985.
(4) Adenosine => Inosine. Adenosine + H2O <=> Inosine + Ammonia (R01560, EC 3.5.4.4). Catalysed by adenosine deaminase: GXP71_01545; purine-nucleoside/S-methyl-5'-thioadenosine phosphorylase / adenosine deaminase: pgeF (GXP71_04890).
(5) Inosine <=> Hypoxanthine. Inosine + Orthophosphate <=> Hypoxanthine + alpha-D-Ribose 1-phosphate (R01863, EC 2.4.2.1). Catalysed by purine-nucleoside phosphorylase: GXP71_01565; purine-nucleoside/S-methyl-5'-thioadenosine phosphorylase / adenosine deaminase: pgeF.
(6) Hypoxanthine => Xanthine. Reaction R01768 or R01769. No gene is listed for this step.
(7) Xanthine => Urate. Reaction R02103 or R02107. No gene is listed for this step.

[Reaction sequence 6 (genes listed for only part of it)]
(1) GMP => Guanosine. GMP + H2O <=> Guanosine + Orthophosphate (R01227, EC 3.1.3.5). Catalysed by 5'-nucleotidase: GXP71_05055; 5'-nucleotidase: GXP71_13510; 5'/3'-nucleotidase: GXP71_19985.
(2) Guanosine <=> Guanine. Guanosine + Orthophosphate <=> Guanine + alpha-D-Ribose 1-phosphate (R02147, EC 2.4.2.1). Catalysed by purine-nucleoside phosphorylase: GXP71_01565; purine-nucleoside/S-methyl-5'-thioadenosine phosphorylase / adenosine deaminase: pgeF.
(3) Guanine => Xanthine. Reaction R01676. No gene is listed for this step.
(4) Xanthine => Urate. Reaction R02103 or R02107. No gene is listed for this step.

[Further reactions]
D-Ribose 5-phosphate => 5-Phospho-alpha-D-ribose 1-diphosphate. ATP + D-Ribose 5-phosphate <=> AMP + 5-Phospho-alpha-D-ribose 1-diphosphate (R01049, EC 2.7.6.1). Catalysed by ribose-phosphate pyrophosphokinase: GXP71_00750.
1-(5'-Phosphoribosyl)-5-amino-4-imidazolecarboxamide <=> 5-Amino-4-imidazolecarboxyamide. 1-(5'-Phosphoribosyl)-5-amino-4-imidazolecarboxamide + Diphosphate <=> 5-Amino-4-imidazolecarboxyamide + 5-Phospho-alpha-D-ribose 1-diphosphate (R04378, EC 2.4.2.7). Catalysed by adenine phosphoribosyltransferase: GXP71_07050, GXP71_13325.
Hypoxanthine => IMP. IMP + Diphosphate <=> Hypoxanthine + 5-Phospho-alpha-D-ribose 1-diphosphate (R01132, EC 2.4.2.8). Catalysed by hypoxanthine phosphoribosyltransferase: hpt (GXP71_19215).
Adenine <=> Deoxyadenosine. Deoxyadenosine + Orthophosphate <=> Adenine + 2-Deoxy-D-ribose 1-phosphate (R02557, EC 2.4.2.1). Catalysed by purine-nucleoside phosphorylase: GXP71_01565.
dAMP <=> dADP. ATP + dAMP <=> ADP + dADP (R01547, EC 2.7.4.3). Catalysed by adenylate kinase: GXP71_11255.
dAMP <=> Deoxyadenosine. dAMP + H2O <=> Deoxyadenosine + Orthophosphate (R02088, EC 3.1.3.5). Catalysed by 5'-nucleotidase: GXP71_05055; 5'-nucleotidase: GXP71_13510; 5'/3'-nucleotidase: GXP71_19985.
Deoxyadenosine => Deoxyinosine. Deoxyadenosine + H2O <=> Deoxyinosine + Ammonia (R02556, EC 3.5.4.4). Catalysed by adenosine deaminase: GXP71_01545.
Deoxyinosine <=> Hypoxanthine. Deoxyinosine + Orthophosphate <=> Hypoxanthine + 2-Deoxy-D-ribose 1-phosphate (R02748, EC 2.4.2.1). Catalysed by purine-nucleoside phosphorylase: GXP71_01565.
AMP <=> Adenine. AMP + Diphosphate <=> Adenine + 5-Phospho-alpha-D-ribose 1-diphosphate (R00190, EC 2.4.2.7). Catalysed by adenine phosphoribosyltransferase: GXP71_07050, GXP71_13325.
Adenosine <=> Adenine. Adenosine + Orthophosphate <=> Adenine + alpha-D-Ribose 1-phosphate (R01561, EC 2.4.2.1). Catalysed by purine-nucleoside phosphorylase: GXP71_01565; purine-nucleoside/S-methyl-5'-thioadenosine phosphorylase / adenosine deaminase: pgeF.
Xanthine => Xanthosine 5'-phosphate. Xanthosine 5'-phosphate + Diphosphate <=> Xanthine + 5-Phospho-alpha-D-ribose 1-diphosphate (R02142, EC 2.4.2.8). Catalysed by hypoxanthine phosphoribosyltransferase: hpt.
Xanthosine 5'-phosphate => Xanthosine. Xanthosine 5'-phosphate + H2O <=> Xanthosine + Orthophosphate (R02719, EC 3.1.3.5). Catalysed by 5'-nucleotidase: GXP71_05055; 5'-nucleotidase: GXP71_13510; 5'/3'-nucleotidase: GXP71_19985.
Xanthosine <=> Xanthine. Xanthosine + Orthophosphate <=> Xanthine + alpha-D-Ribose 1-phosphate (R02297, EC 2.4.2.1). Catalysed by purine-nucleoside phosphorylase: GXP71_01565.
ADP => P1,P4-Bis(5'-adenosyl)tetraphosphate. ADP + ATP <=> Orthophosphate + P1,P4-Bis(5'-adenosyl)tetraphosphate (R00126, EC 2.7.7.53). Catalysed by ATP adenylyltransferase: GXP71_07130.
ATP => dATP. ATP + Formate <=> dATP + CO2 + H2O (R11634, EC 1.1.98.6). Catalysed by ribonucleoside-triphosphate reductase (formate): GXP71_12175.
GMP => IMP. IMP + Ammonia + NADP+ <=> GMP + NADPH + H+ (R01134, EC 1.7.1.7). Catalysed by GMP reductase: GXP71_07500.
Guanine => GMP. GMP + Diphosphate <=> Guanine + 5-Phospho-alpha-D-ribose 1-diphosphate (R01229, EC 2.4.2.8). Catalysed by hypoxanthine phosphoribosyltransferase: hpt.
dGTP => dGMP. dGTP + H2O <=> dGMP + Diphosphate (R01855, EC 3.6.1.-). Catalysed by XTP/dITP diphosphohydrolase: rdgB (GXP71_03610).
dGMP <=> Deoxyguanosine. dGMP + H2O <=> Deoxyguanosine + Orthophosphate (R01968, EC 3.1.3.5). Catalysed by 5'-nucleotidase: GXP71_05055; 5'-nucleotidase: GXP71_13510; 5'/3'-nucleotidase: GXP71_19985.
dGMP <=> dGDP. ATP + dGMP <=> ADP + dGDP (R02090, EC 2.7.4.8). Catalysed by guanylate kinase: gmk.
N6-Succino-2-amino-2'-deoxyadenylate => dZMP. N6-Succino-2-amino-2'-deoxyadenylate <=> dZMP + Fumarate (R12851, EC 4.3.2.2). Catalysed by adenylosuccinate lyase: purB.
dZMP => dZDP. dZMP + ATP <=> dZDP + ADP (R12852, EC 2.7.4.8). Catalysed by guanylate kinase: gmk.
dZDP => dZTP. dZDP + ATP <=> dZTP + ADP (R12853, EC 2.7.4.6). Catalysed by nucleoside-diphosphate kinase: ndk.
Deoxyguanosine <=> Guanine. Deoxyguanosine + Orthophosphate <=> Guanine + 2-Deoxy-D-ribose 1-phosphate (R01969, EC 2.4.2.1). Catalysed by purine-nucleoside phosphorylase: GXP71_01565.
dGTP => Deoxyguanosine. dGTP + H2O <=> Deoxyguanosine + Triphosphate (R01856, EC 3.1.5.1). Catalysed by dGTPase: GXP71_08425.
GTP => Guanosine 3'-diphosphate 5'-triphosphate. ATP + GTP <=> AMP + Guanosine 3'-diphosphate 5'-triphosphate (R00429, EC 2.7.6.5). Catalysed by GTP diphosphokinase / guanosine-3',5'-bis(diphosphate) 3'-diphosphatase: GXP71_07045; GTP pyrophosphokinase: GXP71_16115.
Guanosine 3'-diphosphate 5'-triphosphate <=> Guanosine 3',5'-bis(diphosphate). Guanosine 3'-diphosphate 5'-triphosphate + H2O <=> Guanosine 3',5'-bis(diphosphate) + Orthophosphate (R03409, EC 3.6.1.11, 3.6.1.40). Catalysed by exopolyphosphatase / guanosine-5'-triphosphate,3'-diphosphate pyrophosphatase: GXP71_00910.
Guanosine 3',5'-bis(diphosphate) <=> GDP. Guanosine 3',5'-bis(diphosphate) + H2O <=> GDP + Diphosphate (R00336, EC 3.1.7.2). Catalysed by GTP diphosphokinase / guanosine-3',5'-bis(diphosphate) 3'-diphosphatase: GXP71_07045.
GTP => dGTP. GTP + Formate <=> dGTP + CO2 + H2O (R11633, EC 1.1.98.6). Catalysed by ribonucleoside-triphosphate reductase (formate): GXP71_12175.
IDP <=> ITP. ATP + IDP <=> ADP + ITP (R00722, EC 2.7.4.6). Catalysed by nucleoside-diphosphate kinase: ndk.
ITP => IMP. ITP + H2O <=> IMP + Diphosphate (R00720, EC 3.6.1.66). Catalysed by XTP/dITP diphosphohydrolase: rdgB.
alpha-D-Ribose 1-phosphate <=> D-Ribose 5-phosphate (R01057, EC 5.4.2.2). Catalysed by phosphoglucomutase: GXP71_15305.
XTP => Xanthosine 5'-phosphate. XTP + H2O <=> Xanthosine 5'-phosphate + Diphosphate (R02720, EC 3.6.1.66). Catalysed by XTP/dITP diphosphohydrolase: rdgB.
dIDP <=> dITP. ATP + dIDP <=> ADP + dITP (R03530, EC 2.7.4.6). Catalysed by nucleoside-diphosphate kinase: ndk.
dITP => 2'-Deoxyinosine 5'-phosphate. dITP + H2O <=> 2'-Deoxyinosine 5'-phosphate + Diphosphate (R03531, EC 3.6.1.66). Catalysed by XTP/dITP diphosphohydrolase: rdgB.
2',3'-Cyclic AMP => 3'-AMP. 2',3'-Cyclic AMP + H2O <=> 3'-AMP (R03537, EC 3.1.4.16). Catalysed by 2',3'-cyclic-nucleotide 2'-phosphodiesterase / 3'-nucleotidase: GXP71_07215.
3'-AMP => Adenosine. 3'-AMP + H2O <=> Adenosine + Orthophosphate (R01562, EC 3.1.3.6). Catalysed by 2',3'-cyclic-nucleotide 2'-phosphodiesterase / 3'-nucleotidase: GXP71_07215; 5'/3'-nucleotidase: GXP71_19985.
2',3'-Cyclic GMP => Guanosine 3'-phosphate. 2',3'-Cyclic GMP + H2O <=> Guanosine 3'-phosphate (R05135, EC 3.1.4.16). Catalysed by 2',3'-cyclic-nucleotide 2'-phosphodiesterase / 3'-nucleotidase: GXP71_07215.
Guanosine 3'-phosphate => Guanosine. Guanosine 3'-phosphate + H2O <=> Guanosine + Orthophosphate (R02148, EC 3.1.3.6). Catalysed by 2',3'-cyclic-nucleotide 2'-phosphodiesterase / 3'-nucleotidase: GXP71_07215; 5'/3'-nucleotidase: GXP71_19985.
Sulfate => Adenylyl sulfate. ATP + Sulfate <=> Diphosphate + Adenylyl sulfate (R00529, EC 2.7.7.4). Catalysed by sulfate adenylyltransferase subunit 1: GXP71_07410; sulfate adenylyltransferase subunit 2: cysD (GXP71_07405).
Adenylyl sulfate => P1,P4-Bis(5'-adenosyl)tetraphosphate. Adenylyl sulfate + ATP <=> Sulfate + P1,P4-Bis(5'-adenosyl)tetraphosphate (R01618, EC 2.7.7.53). Catalysed by ATP adenylyltransferase: GXP71_07130.

Name of this pathway: Purine metabolism - Cellulomonas sp. H30R-01
KEGG pathway celh00230
Class: Metabolism > Nucleotide metabolism

[Modules complete in this genome]
De novo purine biosynthesis, PRPP + glutamine => IMP (M00048)
Adenine ribonucleotide biosynthesis, IMP => ADP,ATP (M00049)
Guanine ribonucleotide biosynthesis, IMP => GDP,GTP (M00050)
Deoxyribonucleotide biosynthesis, ADP/GDP/CDP/UDP => dATP/dGTP/dCTP/dUTP (M00053)
PRPP biosynthesis, ribose-5P => PRPP (M00005)
